# Phenylalanine metabolism - Fusobacterium pseudoperiodonticum
KEGG pathway fpd00360
Organism: Fusobacterium pseudoperiodonticum (Prokaryotes > Bacteria > Fusobacteriota > Fusobacterium)
Derived from the reference map by orthology, which does not show that the pathway is active here.
Class: Metabolism > Amino acid metabolism

## Reactions
(3S)-3-Hydroxyadipyl-CoA => 3-Oxoadipyl-CoA. (3S)-3-Hydroxyadipyl-CoA + NAD+ <=> 3-Oxoadipyl-CoA + NADH + H+ (R06941, EC 1.1.1.157). Catalysed by 3-hydroxybutyryl-CoA dehydrogenase: CTM68_00815.
Phenylpyruvate <=> L-Phenylalanine. L-Phenylalanine + 2-Oxoglutarate <=> Phenylpyruvate + L-Glutamate (R00694, EC 2.6.1.1). Catalysed by aspartate aminotransferase: CTM68_00330.
